A KEGG organism pathway
Organism: Arcobacter acticola (Prokaryotes > Bacteria > Campylobacterota > Arcobacter)
Derived from the reference map by orthology, which does not show that the pathway is active here.

Genes
AACT_0315: 16S ribosomal RNA [K01977]
AACT_1091: 16S ribosomal RNA [K01977]
AACT_2338: 16S ribosomal RNA [K01977]
AACT_2428: 16S ribosomal RNA [K01977]
AACT_2591: 16S ribosomal RNA [K01977]
AACT_2930: 16S ribosomal RNA [K01977]
AACT_0318: 23S ribosomal RNA [K01980]
AACT_1094: 23S ribosomal RNA [K01980]
AACT_2335: 23S ribosomal RNA [K01980]
AACT_2425: 23S ribosomal RNA [K01980]
AACT_2588: 23S ribosomal RNA [K01980]
AACT_2927: 23S ribosomal RNA [K01980]
AACT_0319: 5S ribosomal RNA [K01985]
AACT_1095: 5S ribosomal RNA [K01985]
AACT_2334: 5S ribosomal RNA [K01985]
AACT_2424: 5S ribosomal RNA [K01985]
AACT_2587: 5S ribosomal RNA [K01985]
AACT_2926: 5S ribosomal RNA [K01985]
rpsA (AACT_2670): 30S ribosomal protein S1 [K02945]
rpsB (AACT_0779): 30S ribosomal protein S2 [K02967]
rpsC (AACT_1002): 30S ribosomal protein S3 [K02982]
rpsD (AACT_1798): 30S ribosomal protein S4 [K02986]
rpsE (AACT_1013): 30S ribosomal protein S5 [K02988]
rpsF (AACT_0419): 30S ribosomal protein S6 [K02990]
rpsG (AACT_2479): 30S ribosomal protein S7 [K02992]
rpsH (AACT_1010): 30S ribosomal protein S8 [K02994]
rpsI (AACT_0240): 30S ribosomal protein S9 [K02996]
rpsJ (AACT_0995): 30S ribosomal protein S10 [K02946]
rpsK (AACT_1799): 30S ribosomal protein S11 [K02948]
rpsL (AACT_2480): 30S ribosomal protein S12 [K02950]
rpsM (AACT_1800): 30S ribosomal protein S13 [K02952]
rpsN (AACT_1009): 30S ribosomal protein S14 [K02954]
rpsO (AACT_0570): 30S ribosomal protein S15 [K02956]
rpsP (AACT_2463): 30S ribosomal protein S16 [K02959]
rpsQ (AACT_1005): 30S ribosomal protein S17 [K02961]
rpsR (AACT_0421): 30S ribosomal protein S18 [K02963]
rpsS (AACT_1000): 30S ribosomal protein S19 [K02965]
rpsT (AACT_0253): 30S ribosomal protein S20 [K02968]
rpsU (AACT_2925): 30S ribosomal protein S21 [K02970]
rplA (AACT_2533): 50S ribosomal protein L1 [K02863]
rplB (AACT_0999): 50S ribosomal protein L2 [K02886]
rplC (AACT_0996): 50S ribosomal protein L3 [K02906]
rplD (AACT_0997): 50S ribosomal protein L4 [K02926]
rplE (AACT_1008): 50S ribosomal protein L5 [K02931]
rplF (AACT_1011): 50S ribosomal protein L6 [K02933]
rplI (AACT_1323): 50S ribosomal protein L9 [K02939]
rplJ (AACT_2532): 50S ribosomal protein L10 [K02864]
rplK (AACT_2534): 50S ribosomal protein L11 [K02867]
rplL (AACT_2531): 50S ribosomal protein L7/L12 [K02935]
rplM (AACT_0241): 50S ribosomal protein L13 [K02871]
rplN (AACT_1006): 50S ribosomal protein L14 [K02874]
rplO (AACT_1014): 50S ribosomal protein L15 [K02876]
rplP (AACT_1003): 50S ribosomal protein L16 [K02878]
rplQ (AACT_1796): 50S ribosomal protein L17 [K02879]
rplR (AACT_1012): 50S ribosomal protein L18 [K02881]
rplS (AACT_2641): 50S ribosomal protein L19 [K02884]
rplT (AACT_0260): 50S ribosomal protein L20 [K02887]
rplU (AACT_2131): 50S ribosomal protein L21 [K02888]
rplV (AACT_1001): 50S ribosomal protein L22 [K02890]
rplW (AACT_0998): 50S ribosomal protein L23 [K02892]
rplX (AACT_1007): 50S ribosomal protein L24 [K02895]
rplY (AACT_0913): 50S ribosomal protein L25 [K02897]
rpmA (AACT_2130): 50S ribosomal protein L27 [K02899]
rpmB (AACT_2359): 50S ribosomal protein L28 [K02902]
rpmC (AACT_1004): 50S ribosomal protein L29 [K02904]
rpmE (AACT_0157): 50S ribosomal protein L31 [K02909]
rpmF (AACT_0455): 50S ribosomal protein L32 [K02911]
rpmG (AACT_2538): 50S ribosomal protein L33 [K02913]
rpmH (AACT_2148): 50S ribosomal protein L34 [K02914]
rpmI (AACT_0261): 50S ribosomal protein L35 [K02916]
rpmJ (AACT_1801): 30S ribosomal protein S13 [K02919]

The pathway described above: Ribosome - Arcobacter acticola
KEGG pathway paco03010
Class: Genetic Information Processing > Translation
